A KEGG organism pathway
Organism: Staphylococcus roterodami (Prokaryotes > Bacteria > Bacilli > Staphylococcus)
Projected from a reference pathway through KEGG orthologs, so not all of it need apply to this organism.

[Reactions]
  Glutaryl-CoA => Crotonoyl-CoA. Glutaryl-CoA + Electron-transferring flavoprotein <=> Crotonoyl-CoA + Reduced electron-transferring flavoprotein + CO2 (R02488, EC 1.3.8.6). Catalysed by glutaryl-CoA dehydrogenase: ML435_00975.
  Acetoacetyl-CoA => Acetyl-CoA. 2 Acetyl-CoA <=> CoA + Acetoacetyl-CoA (R00238, EC 2.3.1.9). Catalysed by acetyl-CoA C-acetyltransferase: ML435_01530, ML435_02660.
  [Dihydrolipoyllysine-residue succinyltransferase] S-glutaryldihydrolipoyllysine => Glutaryl-CoA. Glutaryl-CoA + Enzyme N6-(dihydrolipoyl)lysine <=> CoA + [Dihydrolipoyllysine-residue succinyltransferase] S-glutaryldihydrolipoyllysine (R02571, EC 2.3.1.61). Catalysed by 2-oxoglutarate dehydrogenase E2 component (dihydrolipoamide succinyltransferase): sucB (ML435_06565).
  Enzyme N6-(dihydrolipoyl)lysine => Enzyme N6-(lipoyl)lysine. Enzyme N6-(dihydrolipoyl)lysine + NAD+ <=> Enzyme N6-(lipoyl)lysine + NADH + H+ (R07618, EC 1.8.1.4). Catalysed by dihydrolipoyl dehydrogenase: lpdA (ML435_04990), lpdA (ML435_07100).
  D-Lysine <=> 6-Amino-2-oxohexanoate. D-Lysine + 2-Oxo acid <=> 6-Amino-2-oxohexanoate + D-Amino acid (R02851, EC 2.6.1.21). Catalysed by D-alanine transaminase: dat (ML435_08215).
  4-Trimethylammoniobutanal => 4-Trimethylammoniobutanoate. 4-Trimethylammoniobutanal + NAD+ + H2O <=> 4-Trimethylammoniobutanoate + NADH + H+ (R03283, EC 1.2.1.3). Catalysed by aldehyde dehydrogenase (NAD+): ML435_00665, ML435_10130.

This pathway is Lysine degradation - Staphylococcus roterodami.
KEGG pathway srot00310
Class: Metabolism > Amino acid metabolism
